A pathway in Danio rerio.

How the pathway is wired (the order is not curated; it follows the arrows of the diagram):
1. Lysine -> [Saccharopine pathway]
2. Lysine -> [Pipecolic acid pathway]
3. [Saccharopine pathway] -> 2-aminoadipic semialdehyde
4. 2-aminoadipic semialdehyde => L-2-Aminoadipic acid (catalysed by aldh7a1; Reaction not part of Rhea [2022-11-04])
5. L-2-Aminoadipic acid => 2-Oxoadipic acid (Rhea 12602)
6. 2-Oxoadipic acid => glutaryl-coenzyme A (Rhea 30796)
7. glutaryl-coenzyme A => Glutaric acid (Rhea 40576)
8. glutaryl-coenzyme A => glutarylcarnitine (Reaction not part of Rhea [2022-11-04])
9. glutaryl-coenzyme A => Glutaconyl coenzyme A (catalysed by gcdhb; linked disease: Glutaric aciduria type I; Rhea 47421)
10. Glutaconyl coenzyme A => Glutaconic acid
11. Glutaconyl coenzyme A => 3-hydroxyglutaryl CoA (Reaction not part of Rhea [2022-11-04])
12. Glutaconyl coenzyme A => Crotonyl CoA (catalysed by gcdhb; linked disease: Glutaric aciduria type I; Rhea 23973; Rhea ID based on alternative name overal for crotonyl CoA)
13. 3-hydroxyglutaryl CoA => 3-Hydroxyglutaric acid (Reaction not part of Rhea [2022-11-04])
14. Crotonyl CoA => Acetyl coenzyme A (Reaction not part of Rhea [2022-11-04])
15. [Pipecolic acid pathway] -> 2-aminoadipic semialdehyde
16. Hydroxylysine => 2-aminoadipic semialdehyde (Reaction not part of Rhea [2022-11-04])
17. L-2-Hydroxyglutaric acid + FAD => 2-Ketoglutaric acid + FADH2 (catalysed by l2hgdh; linked disease: L-2-hydrxoglutaric aciduria; Rhea 21253)
18. L-2-Hydroxyglutaric acid + NADH => 2-Ketoglutaric acid + NAD+ (catalysed by mdh2; Rhea 21253)
19. 2-Ketoglutaric acid + NADPH => D-2-Hydroxyglutaric acid + NADPH+ (catalysed by idh2; linked disease: D-2-hydroxyglutaric aciduria type II; Rhea 49614)
20. 2-Ketoglutaric acid => D-2-Hydroxyglutaric acid (catalysed by adhfe1; Rhea 49614)
21. D-2-Hydroxyglutaric acid => 2-Ketoglutaric acid (catalysed by d2hgdh; linked disease: D-2-hydroxyglutaric aciduria type I; Rhea 38296)
22. [TCA cycle] -> 2-Ketoglutaric acid
23. Tryptophan => 2-Oxoadipic acid (Reaction not part of Rhea [2022-11-04])
24. Aspartate + Acetyl coenzyme A => L-N-Acetylaspartate + Coenzyme A (Rhea 14166; PMID 19524112)
25. L-N-Acetylaspartate => Aspartate + Acetyl coenzyme A (catalysed by acy1 (acy1.2); linked disease: Canavan disease; Rhea 14167)

Also drawn, without a connecting line: H⁺

Members (8): aldh7a1, idh2, d2hgdh, l2hgdh, mdh2, adhfe1, acy1.2, gcdhb

Compounds: Hydroxylysine, Tryptophan, Glutaric acid, Glutaconyl coenzyme A, 3-Hydroxyglutaric acid, FAD, NADPH, Acetyl coenzyme A, glutaryl-coenzyme A, L-2-Aminoadipic acid, FADH2, Glutaconic acid, NADPH+, L-2-Hydroxyglutaric acid, NADH, 2-Oxoadipic acid, L-N-Acetylaspartate, H⁺, Aspartate, Coenzyme A, Lysine, 2-Ketoglutaric acid, Crotonyl CoA, NAD+, D-2-Hydroxyglutaric acid, 2-aminoadipic semialdehyde, glutarylcarnitine, 3-hydroxyglutaryl CoA

This is the pathway: Cerebral organic acidurias, including diseases
Organism: Danio rerio. WikiPathways WP4519.
This pathway was inferred from Homo sapiens pathway WP4519.gpml (WP4519_r140663) with a 100.0% conversion rate.
Classified as: lysine degradation pathway; 2-hydroxyglutaric aciduria; organic acidemia; Canavan disease; glutaric aciduria type I pathway; disease pathway; D-2-hydroxyglutaric aciduria

This pathway shows disorders related to the accumulation of organic acids in body fluids, resulting in cerebral organic acidurias. Symptoms often include mental or motor retardation, difficulties while moving and epilepsy. For all but one disorder, current treatment options have been proven ineffective. Disorders resulting from an enzyme defect are highlighted in pink. This pathway was inspired by Chapter 8 of the book of Blau (ISBN 3642403360 (978-3642403361)).

Linked pathways: TCA cycle; Saccharopine pathway; Pipecolic acid pathway
Notes on components:
- Glutaconyl coenzyme A: AKA trans-4-carboxybut-2-enoyl-CoA
- 2-Ketoglutaric acid: AKA 2-ketoglutarate, 2-oxoglutarate, 2-oxopentanedioic acid, α-ketoglutarate
- Crotonyl CoA: AKA (E)-but-2-enoyl-CoA
References:
- BANKER BQ et al. (1964) SPONGY DEGENERATION OF THE CENTRAL NERVOUS SYSTEM IN INFANCY. Neurology. PMID 14239091
- Kranendijk M et al. (2010) IDH2 mutations in patients with D-2-hydroxyglutaric aciduria. Science. PMID 20847235
- Hedlund GL et al. (2006) Glutaric acidemia type 1. Am J Med Genet C Semin Med Genet. PMID 16602100
- Hoffmann GF et al. (1995) Early signs and course of disease of glutaryl-CoA dehydrogenase deficiency. J Inherit Metab Dis. PMID 7564239
- Kvittingen EA et al. (1986) N-acetylaspartic aciduria in a child with a progressive cerebral atrophy. Clin Chim Acta. PMID 3769199
- Chalmers RA et al. (1980) D-2-hydroxyglutaric aciduria: case report and biochemical studies. J Inherit Metab Dis. PMID 6774165
- Arun P et al. (2009) Evidence for mitochondrial and cytoplasmic N-acetylaspartate synthesis in SH-SY5Y neuroblastoma cells. Neurochem Int. PMID 19524112
- Blau et al. (2014) Physician's Guide to the Diagnosis, Treatment, and Follow-Up of Inherited Metabolic Diseases ISBN 978-3-642-40337-8. ISBN 9783642403361
- Rzem R et al. (2006) The gene mutated in l-2-hydroxyglutaric aciduria encodes l-2-hydroxyglutarate dehydrogenase. Biochimie. PMID 16005139